Lipoprotein biosynthesis (signal peptide cleavage) in Leptospira alstonii serovar Pingchang str. 80-412

Class: Protein modification. Proteins placed by automatic annotation (unreviewed entries).

Other members. Genes: lspA (LEP1GSC193_3387, T0H936)
